Chromatin organisation > DNA methylation > RNA-independent DNA methylation > ASI1-AIPP1-EDM2 chromatin silencing regulator complex > component EDM2
Medicago truncatula, MapMan bin assignment (PLAZA 5.0)

Identifier: 12.5.2.5.3
Parent bin: Chromatin organisation > DNA methylation > RNA-independent DNA methylation > ASI1-AIPP1-EDM2 chromatin silencing regulator complex

Genes assigned to this bin (2):
- Medtr3g055370
- Medtr8g009000
